Lipoprotein biosynthesis (diacylglyceryl transfer) in Metamycoplasma auris 15026

Class: Protein modification. Proteins placed by automatic annotation (unreviewed entries).

Member: phosphatidylglycerol--prolipoprotein diacylglyceryl transferase (EC 2.5.1.145). Genes: lgt (MAU_5150, N9UZZ0)
  L-cysteinyl-[prolipoprotein] + a 1,2-diacyl-sn-glycero-3-phospho-(1'-sn-glycerol) = an S-1,2-diacyl-sn-glyceryl-L-cysteinyl-[prolipoprotein] + sn-glycerol 1-phosphate + H(+) [RHEA:56712]
